Organism: Candidatus Accumulibacter adjunctus. Proteins placed by automatic annotation (unreviewed entries).

Sub-pathway: L-glutamate from L-proline
Step 2 of 2: L-glutamate gamma-semialdehyde dehydrogenase (EC 1.2.1.88); proline dehydrogenase (EC 1.5.5.2). Genes: putA (AW08_02282, A0A011NRL5)
  L-glutamate 5-semialdehyde + NAD(+) + H2O = L-glutamate + NADH + 2 H(+) [RHEA:30235]
  L-proline + a quinone = (S)-1-pyrroline-5-carboxylate + a quinol + H(+) [RHEA:23784]

Pathway: L-proline degradation into L-glutamate (amino-acid degradation) in Candidatus Accumulibacter adjunctus.
